One subsystem of Nitrospiraceae bacterium isolate NOB02 (Dengtongchu/Genome-metabolic-model), a genome-scale metabolic model of Nitrospiraceae bacterium: 5 reactions and 3 genes.
The model file names no subsystems; reactions are grouped by the subsystem or pathway that their identifiers have in BiGG, VMH, KEGG or MetaCyc, so a group may be only a fragment of its pathway.

1. 4HGLSD, EC 1.2.1.88
   L 4 Hydroxyglutamate semialdehyde + H2O + NAD+ ⇌ L erythro 4 Hydroxyglutamate + 2 H+ + NADH  (cytosol)

2. Dehydroglycine Hydratase
   Dehydroglycine + H2O + H+ → Glyoxylate + Ammonium  (cytosol)
   Genes: none (spontaneous)

3. Glyoxalate carboligase, EC 4.1.1.47
   2 Glyoxylate + H+ → 2-Hydroxy-3-oxopropanoate + CO2  (cytosol)
   Genes: MEX5282708_1

4. Glycolate dehydrogenase (NAD), EC 1.1.1.26, 1.1.1.29, 1.1.1.79
   Glyoxylate + H+ + NADH → Glycolate + NAD+  (cytosol)
   Genes: MEX5280736_1

5. Glycolate dehydrogenase (NADP), EC 1.1.1.79
   Glyoxylate + H+ + NADPH → Glycolate + NADP+  (cytosol)
   Genes: MEX5280508_1

Genes: MEX5282708_1, MEX5280736_1, MEX5280508_1

Subsystem: Glyoxylate Metabolism